# Nicotinate and nicotinamide metabolism - Borreliella bissettii
KEGG pathway bbs00760
Organism: Borreliella bissettii (Prokaryotes > Bacteria > Spirochaetota > Borreliella)
Projected from a reference pathway through KEGG orthologs, so not all of it need apply to this organism.
Only part of this genome's gene assignments is listed here.
Class: Metabolism > Metabolism of cofactors and vitamins

[Reactions]
* Nicotinate D-ribonucleotide <=> Deamino-NAD+. ATP + Nicotinate D-ribonucleotide <=> Diphosphate + Deamino-NAD+ (R03005, EC 2.7.7.18). Catalysed by nicotinate-nucleotide adenylyltransferase: nadD (BbiDN127_0797).
* Deamino-NAD+ => NAD+. ATP + Deamino-NAD+ + L-Glutamine + H2O <=> AMP + Diphosphate + NAD+ + L-Glutamate (R00257, EC 6.3.5.1). Catalysed by NAD+ synthase (glutamine-hydrolysing): nadE (BbiDN127_0524).
* Nicotinate D-ribonucleotide <=> Nicotinate. Nicotinate D-ribonucleotide + Diphosphate + ADP + Orthophosphate <=> Nicotinate + 5-Phospho-alpha-D-ribose 1-diphosphate + ATP + H2O + H+ (R01724, EC 6.3.4.21). Catalysed by nicotinate phosphoribosyltransferase: BbiDN127_0646.
* Nicotinamide => Nicotinate. Nicotinamide + H2O <=> Nicotinate + Ammonia (R01268, EC 3.5.1.19). Catalysed by nicotinamidase/pyrazinamidase: BbiDN127_E0014.
* Nicotinamide D-ribonucleotide <=> NAD+. ATP + Nicotinamide D-ribonucleotide <=> Diphosphate + NAD+ (R00137, EC 2.7.7.18). Catalysed by nicotinate-nucleotide adenylyltransferase: nadD.
* NAD+ => NADP+. ATP + NAD+ <=> ADP + NADP+ (R00104, EC 2.7.1.23). Catalysed by NAD+ kinase: BbiDN127_0310.
